Menaquinone biosynthesis in Lysobacter dokdonensis DS-58

Class: Quinol/quinone metabolism. Proteins placed by automatic annotation (unreviewed entries).

Sub-pathway: menaquinol from 1,4-dihydroxy-2-naphthoate
Step 2 of 2: demethylmenaquinone methyltransferase (EC 2.1.1.163); 2-methoxy-6-polyprenyl-1,4-benzoquinol methylase (EC 2.1.1.201). Genes: ubiE (LF41_1843, A0A0A2WY91)
  a 2-demethylmenaquinol + S-adenosyl-L-methionine = a menaquinol + S-adenosyl-L-homocysteine + H(+) [RHEA:42640]
  a 2-methoxy-6-(all-trans-polyprenyl)benzene-1,4-diol + S-adenosyl-L-methionine = a 5-methoxy-2-methyl-3-(all-trans-polyprenyl)benzene-1,4-diol + S-adenosyl-L-homocysteine + H(+) [RHEA:28286]
